One subsystem of AGORA2 Lactobacillus kunkeei MP2, a genome-scale metabolic model of Lactobacillus kunkeei MP2, version 2.01: 8 reactions and 9 genes.
Reactions are grouped by the subsystem they have in other AGORA2 strains.

- N,N-diacetylchitobiose + Water <=> 2 N-acetyl-D-glucosamine in the cytoplasm. Hexosaminidase (EC 3.2.1.52), encoded by Lactobacillus_kunkeei_MP2__.RAST.CDS.1114.
- D-Fructose 6-phosphate + L-glutamine => D-Glucosamine 6-phosphate + L-glutamate in the cytoplasm. Glutamine-Fructose-6-Phosphate Transaminase (EC 2.6.1.16), encoded by Lactobacillus_kunkeei_MP2__.RAST.CDS.132.
- N-Acetyl-D-glucosamine 1-phosphate + proton + UTP => Diphosphate + UDP-N-acetyl-alpha-D-glucosamine(2-) in the cytoplasm. UDP-N-Acetylglucosamine Diphosphorylase (EC 2.7.7.23), encoded by Lactobacillus_kunkeei_MP2__.RAST.CDS.254 and Lactobacillus_kunkeei_MP2__.RAST.CDS.254.
- UDP-N-acetyl-alpha-D-glucosamine(2-) <=> UDP-N-acetyl-D-mannosamine in the cytoplasm. UDP-N-acetylglucosamine 2-epimerase (EC 5.1.3.14), encoded by Lactobacillus_kunkeei_MP2__.RAST.CDS.1022.
- UDP-N-acetyl-D-mannosamine + Undecaprenyl diphospho N-acetyl-glucosamine <=> N-Acetyl-beta-D-mannosaminyl-1,4-N-acetyl-D- glucosaminyldiphosphoundecaprenol + proton + UDP in the cytoplasm. beta-1,4-N-acetylmannosaminyltransferase (EC 2.4.1.187), encoded by Lactobacillus_kunkeei_MP2__.RAST.CDS.220.
- Water + UDP-N-acetyl-alpha-D-glucosamine(2-) <=> N-acetyl-D-mannosamine + proton + UDP in the cytoplasm. UDP-N-acetyl-D-glucosamine 2-epimerase (Hydrolysis) (EC 3.2.1.183, 5.1.3.14, 5.1.3.7), encoded by Lactobacillus_kunkeei_MP2__.RAST.CDS.1022.
- UDP-N-acetyl-alpha-D-glucosamine(2-) <=> UDP-N-acetyl-D-galactosamine(2-) in the cytoplasm. UDP-N-Acetylglucosamine 4-Epimerase (EC 5.1.3.7), encoded by Lactobacillus_kunkeei_MP2__.RAST.CDS.799.
- Phosphoenolpyruvate + UDP-N-acetyl-alpha-D-glucosamine(2-) <=> hydrogenphosphate + UDP-N-acetyl-3-O-(1-carboxyvinyl)-D-glucosamine in the cytoplasm. UDP-N-acetylglucosamine 1-carboxyvinyltransferase (EC 2.5.1.7), encoded by Lactobacillus_kunkeei_MP2__.RAST.CDS.246 or Lactobacillus_kunkeei_MP2__.RAST.CDS.10 or Lactobacillus_kunkeei_MP2__.RAST.CDS.1469.

Genes: Lactobacillus_kunkeei_MP2__.RAST.CDS.1114, Lactobacillus_kunkeei_MP2__.RAST.CDS.132, Lactobacillus_kunkeei_MP2__.RAST.CDS.220, Lactobacillus_kunkeei_MP2__.RAST.CDS.1022, Lactobacillus_kunkeei_MP2__.RAST.CDS.799, Lactobacillus_kunkeei_MP2__.RAST.CDS.246, Lactobacillus_kunkeei_MP2__.RAST.CDS.10, Lactobacillus_kunkeei_MP2__.RAST.CDS.1469, Lactobacillus_kunkeei_MP2__.RAST.CDS.254

Subsystem: Aminosugar metabolism